# Phagosome - Corticium candelabrum
KEGG pathway cclm04145
Organism: Corticium candelabrum (Eukaryotes > Animals > other Metazoa > Poriferans)
Genes are placed on KEGG's reference pathway by orthology. The organism may not use every step.
Only part of this genome's gene assignments is listed here.
Class: Cellular Processes > Transport and catabolism

Interactions and regulation (reference wiring, genes placed by orthology)
The complex of 134197314 [EEA1] + 134193632 [RAB5C] binds 134191866 [PIK3C3].
The complex of 134190606 [DYNC1H]/134195236 [DYNC1I] + 134197121 [RAB7A] binds the complex of 134177475 [TUBA] + 134194432 [TUBB].
134177475 [TUBA] binds 134194432 [TUBB].

Genes
134191866: phosphatidylinositol 3-kinase [K00914; EC 2.7.1.137]
134194389: 1-phosphatidylinositol-3-phosphate 5-kinase [K00921; EC 2.7.1.150]
134180116: cathepsin B-like [K01363; EC 3.4.22.1]
134188608: cathepsin B-like CP3 [K01363; EC 3.4.22.1]
134188904: uncharacterized protein LOC134188904 [K01363; EC 3.4.22.1]
134195977: cathepsin B-like [K01363; EC 3.4.22.1]
134191477: dynamin 1/3 [K01528; EC 3.6.5.5]
134184432: V-type H+-transporting ATPase subunit H [K02144]
134177460: V-type H+-transporting ATPase subunit A [K02145; EC 7.1.2.2]
134178150: V-type H+-transporting ATPase subunit d [K02146]
134193749: V-type H+-transporting ATPase subunit B [K02147]
134181262: V-type H+-transporting ATPase subunit C [K02148]
134180429: V-type H+-transporting ATPase subunit D [K02149]
134196657: V-type H+-transporting ATPase subunit E [K02150]
134194823: V-type H+-transporting ATPase subunit F [K02151]
134190600: V-type H+-transporting ATPase subunit G [K02152]
134195177: V-type H+-transporting ATPase subunit a [K02154]
134189456: V-type H+-transporting ATPase 16kDa proteolipid subunit [K02155]
134183118: V-type H+-transporting ATPase 21kDa proteolipid subunit [K03661]
134196578: Ras-related C3 botulinum toxin substrate 1 [K04392]
134189320: integrin beta-1-A-like isoform X1 [K05719]
134186080: spleen tyrosine kinase [K05855; EC 2.7.10.2]
134179723: integrin beta 3 [K06493]
134196500: lysosomal-associated membrane protein 1/2 [K06528]
134180075: mannose receptor, C type [K06560]
134177475: tubulin alpha-1A chain [K07374]
134194432: tubulin beta-4B chain-like [K07375]
134187564: Ras-related protein Rab-27A [K07885]
134188144: Ras-related protein Rab-27B [K07886]
134193632: Ras-related protein Rab-5C [K07889]
134197121: Ras-related protein Rab-7A [K07897; EC 3.6.5.2]
134177951: cytochrome b-245, alpha polypeptide [K08009]
134191103: neutrophil cytosolic factor 2 [K08010]
134184549: neutrophil cytosolic factor 4 [K08012]
134185600: calreticulin [K08057]
134182546: phosphoinositide-3-kinase, regulatory subunit 4 [K08333; EC 2.7.11.1]
134179359: beclin [K08334]
134184451: ubiquitin-like protein ATG12 [K08336]
134191870: ubiquitin-like modifier-activating enzyme ATG7 [K08337]
134191118: autophagy-related protein 5 [K08339]
134196149: ubiquitin-like-conjugating enzyme ATG3 [K08343]
134191018: syntaxin 18 [K08492]
134191363: vesicle transport protein SEC22 [K08517]
134193940: protein transport protein SEC61 subunit beta [K09481]
134180760: pulmonary surfactant-associated protein A [K10067]
134184210: macrophage receptor MARCO-like isoform X1 [K10068]
134184370: pulmonary surfactant-associated protein D-like [K10068]
134184556: pulmonary surfactant-associated protein D-like isoform X1 [K10068]
134187748: collectin-12-like [K10068]
134177671: ficolin-2-like [K10104]
134190606: dynein cytoplasmic 1 heavy chain [K10413]
134195236: dynein cytoplasmic 1 intermediate chain [K10415]
134185603: dynein cytoplasmic 2 light intermediate chain [K10417]
134195396: dynein light chain LC8-type [K10418]
134178649: dynein light chain roadblock-type [K10419]
134186859: dynein light chain Tctex-type 1/3 [K10420]
134193021: dynactin 2 [K10424]
134191493: dynactin 3 [K10425]
134189952: dynactin 4 [K10426]
134185106: dynactin 5 [K10427]
134187791: dynactin 6 [K10428]
134195956: protein transport protein SEC61 subunit alpha [K10956]
134183959: hepatocyte growth factor-regulated tyrosine kinase substrate [K12182]
134197314: early endosome antigen 1 [K12478]
134197323: nitric-oxide synthase, brain [K13240; EC 1.14.13.39]
134181981: vesicle-associated membrane protein 2 [K13504]
134183443: syntaxin-7-like [K13813]
134177016: centractin [K16575]
134179775: actin-related protein 10 [K16576]
134196249: autophagy-related protein 16-1 [K17890]
134196476: run domain Beclin-1 interacting and cysteine-rich containing protein [K19330]
134189616: oxysterol-binding protein-related protein 1/2 [K20174]
134195569: vacuolar protein sorting-associated protein 11 [K20179]
134194962: vacuolar protein sorting-associated protein 16 [K20180]
134192316: vacuolar protein sorting-associated protein 18 [K20181]
134182085: vacuolar protein sorting-associated protein 33A [K20182]
134198413: Vam6/Vps39-like protein vacuolar protein sorting-associated protein 39 [K20183]
134178817: vacuolar protein sorting-associated protein 41 [K20184]
134186446: vacuolar fusion protein MON1 [K20195]
134196920: UV radiation resistance-associated gene protein [K21249]
134192211: voltage-gated hydrogen channel 1 [K22644]
134184573: vacuolar fusion protein CCZ1, animal type [K27045]
